Brucella suis bv. 5 CVI_73

Carbohydrate-active enzymes of this genome, by CAZy family (locus or protein name [GenBank protein]).
Taxonomy ID: 1567502
Lineage: cellular organisms; Bacteria; Pseudomonadati; Pseudomonadota; Alphaproteobacteria; Hyphomicrobiales; Brucellaceae; Brucella/Ochrobactrum group; Brucella; Brucella melitensis group; Brucella suis
Glycoside Hydrolases (GH) in 20 proteins; GlycosylTransferases (GT) in 32 proteins; Carbohydrate Esterases (CE) in 3 proteins; Carbohydrate-Binding Modules (CBM) in 2 proteins

GH3 (1): HUZ31_04220 (NagZ) [QOK66915.1]
GH23 (4): HUZ31_07180 [QOK67437.1]; HUZ31_06850 [QOK67379.1]; HUZ31_03140 [QOK68018.1]; HUZ31_00315 [QOK66235.1]
GH25 (1): HUZ31_15250 [QOK68949.1]
GH26 (1): HUZ31_15510 [QOK68999.1]
GH73 (1): HUZ31_01210 [QOK66392.1]
GH102 (1): HUZ31_09775 [QOK67887.1]
GH103 (3): HUZ31_13470 [QOK68627.1]; HUZ31_00145 [QOK66204.1]; HUZ31_08595 [QOK67683.1]
GH108 (2): HUZ31_04110 [QOK66894.1]; HUZ31_04725 [QOK67000.1]
GH140 (1): HUZ31_15000 [QOK68906.1]
GHnc (3): HUZ31_05760 [QOK67183.1]; HUZ31_12845 [QOK68514.1]; HUZ31_13465 [QOK68626.1]
GT2 (7): HUZ31_01540 [QOK66450.1]; HUZ31_13765 [QOK68680.1]; HUZ31_15495 [QOK68996.1]; HUZ31_04485 [QOK66963.1]; HUZ31_13630 [QOK68655.1]; HUZ31_14980 [QOK68902.1]; HUZ31_14965 [QOK68899.1]
GT4 (9): HUZ31_03770 (fragment) [QOK66834.1]; HUZ31_04715 [QOK66998.1]; HUZ31_14990 [QOK68904.1]; HUZ31_02640 [QOK66632.1]; HUZ31_14935 [QOK68893.1]; HUZ31_14930 [QOK68892.1]; HUZ31_07130 [QOK67428.1]; HUZ31_14940 [QOK68894.1]; HUZ31_02590 [QOK68008.1]
GT19 (1): HUZ31_05510 (LpxB) [QOK67135.1]
GT25 (2): HUZ31_01660 [QOK66471.1]; HUZ31_07585 [QOK68047.1]
GT25+GT121 (1): HUZ31_03015 [QOK68015.1]
GT26 (1): HUZ31_13620 [QOK68653.1]
GT28 (1): HUZ31_06795 (MurG) [QOK67369.1]
GT30 (1): HUZ31_14085 (WaaA) [QOK68737.1]
GT32 (1): HUZ31_05335 [QOK67102.1]
GT51 (4): HUZ31_00560 [QOK66275.1]; HUZ31_04400 [QOK66947.1]; HUZ31_02855 [QOK66671.1]; HUZ31_08375 (MtgA) [QOK67645.1]
GT84+GH189+GH94 (1): HUZ31_00530 [QOK66269.1]
GT119 (1): HUZ31_06800 (FtsW) [QOK67370.1]
GTnc (1): HUZ31_04710 [QOK66997.1]
CE4 (1): HUZ31_01770 (PuuE) [QOK66492.1]
CE9 (1): HUZ31_11700 (NagA) [QOK68322.1]
CE11 (1): HUZ31_06760 [QOK67363.1]
CBM50 (2): HUZ31_04270 [QOK66924.1]; HUZ31_02185 [QOK66562.1]